Organism: Corynebacterium kutscheri. Proteins placed by automatic annotation (unreviewed entries).

Sub-pathway: 7,8-dihydroneopterin triphosphate from GTP
Step 1 of 1: GTP cyclohydrolase I (EC 3.5.4.16). Genes: folE (UL82_02565, A0A0F6R0Z7)
  GTP + H2O = 7,8-dihydroneopterin 3'-triphosphate + formate + H(+) [RHEA:17473]

Pathway: 7,8-dihydroneopterin triphosphate biosynthesis (cofactor biosynthesis) in Corynebacterium kutscheri.
